One subsystem of EMBL GEMs Phormidium tenue NIES 30, a genome-scale metabolic model of Phormidium tenue NIES 30: 53 reactions and 43 genes.
The model file names no subsystems; reactions are grouped by the subsystem or pathway that their identifiers have in BiGG, VMH, KEGG or MetaCyc, so a group may be only a fragment of its pathway.

reaction | equation | compartment | EC | gene rule | PMID
2  hydroxymethyl phenol transport inout via proton symport | H+ [extracellular space] + 2 Hydroxymethyl phenol [extracellular space] ⇌ H+ [cytosol] + 2 Hydroxymethyl phenol [cytosol] | several | - | - | -
Adenosine transport in via proton symport | Adenosine [extracellular space] + H+ [extracellular space] → Adenosine [cytosol] + H+ [cytosol] | several | - | WP_073608952.1 | -
L-arabinose transport via proton symport | L-Arabinose [extracellular space] + H+ [extracellular space] ⇌ L-Arabinose [cytosol] + H+ [cytosol] | several | - | WP_073610309.1 | -
Arbutin transport via PEPPyr PTS | Phosphoenolpyruvate [cytosol] + Arbutin [extracellular space] → Arbutin 6-phosphate [cytosol] + Pyruvate [cytosol] | several | - | - | -
L aspartate reversible transport via proton symport | L-Aspartate [extracellular space] + H+ [extracellular space] ⇌ L-Aspartate [cytosol] + H+ [cytosol] | several | - | WP_073606496.1 | -
Butanesulfonate transport via ABC system | ATP [cytosol] + H2O [cytosol] + Butanesulfonate [extracellular space] → ADP [cytosol] + H+ [cytosol] + Phosphate [cytosol] + Butanesulfonate [cytosol] | several | - | WP_073610732.1 and WP_073610733.1 and WP_084173586.1 | -
Calcium efflux  via ABC system | ATP [cytosol] + Calcium [cytosol] + H2O [cytosol] → ADP [cytosol] + H+ [cytosol] + Phosphate [cytosol] + Calcium [extracellular space] | several | 3.6.3, 3.6.3.8 | WP_084173259.1 | -
Copper export via ATPase | ATP [cytosol] + Cu2+ [cytosol] + H2O [cytosol] → ADP [cytosol] + H+ [cytosol] + Phosphate [cytosol] + Cu2+ [extracellular space] | several | 3.6.3.4 | WP_073607392.1 or WP_073607916.1 | -
Cytidine transport in via proton symport | Cytidine [extracellular space] + H+ [extracellular space] → Cytidine [cytosol] + H+ [cytosol] | several | - | WP_073608952.1 | -
Ethanesulfonate transport via ABC system | ATP [cytosol] + H2O [cytosol] + Ethanesulfonate [extracellular space] → ADP [cytosol] + H+ [cytosol] + Phosphate [cytosol] + Ethanesulfonate [cytosol] | several | - | WP_073610732.1 and WP_073610733.1 and WP_084173586.1 | -
Iron (II) transport via ABC system | ATP [cytosol] + H2O [cytosol] + Fe2+ [extracellular space] → ADP [cytosol] + Fe2+ [cytosol] + H+ [cytosol] + Phosphate [cytosol] | several | - | WP_073609401.1 | -
Iron  III  dicitrate transport via ABC system | ATP [cytosol] + H2O [cytosol] + 2 Citrate [extracellular space] + Fe3+ [extracellular space] → ADP [cytosol] + 2 Citrate [cytosol] + Fe3+ [cytosol] + H+ [cytosol] + Phosphate [cytosol] | several | - | WP_073608986.1 and WP_084173209.1 and WP_084173215.1 | -
D-fructose transport via PEP:Pyr PTS | Phosphoenolpyruvate [cytosol] + D-Fructose [extracellular space] → D-Fructose 1-phosphate [cytosol] + Pyruvate [cytosol] | several | - | WP_073611011.1 and WP_073611013.1 | -
D-fructose transport in via proton symport (periplasm) | D-Fructose [periplasm] + H+ [periplasm] → D-Fructose [cytosol] + H+ [cytosol] | several | - | - | -
D galactose transport in via proton symport | D-Galactose [extracellular space] + H+ [extracellular space] → D-Galactose [cytosol] + H+ [cytosol] | several | - | WP_073610309.1 | -
D-glucose transport via ABC system | ATP [cytosol] + H2O [cytosol] + D-Glucose [extracellular space] → ADP [cytosol] + D-Glucose [cytosol] + H+ [cytosol] + Phosphate [cytosol] | several | 3.6.3.17 | WP_073610037.1 and WP_073610038.1 and WP_073610039.1 | -
D gluconate transport via proton symport | H+ [extracellular space] + D Gluconate [extracellular space] → H+ [cytosol] + D Gluconate [cytosol] | several | - | - | -
L glutamate transport via proton symport  reversible | L-Glutamate [extracellular space] + H+ [extracellular space] ⇌ L-Glutamate [cytosol] + H+ [cytosol] | several | - | WP_073606496.1 | -
Na+/glutamate symport | L-Glutamate [extracellular space] + Sodium [extracellular space] → L-Glutamate [cytosol] + Sodium [cytosol] | several | - | WP_073606496.1 | -
Hexadecanoate transport via proton symport | H+ [periplasm] + Hexadecanoate (n-C16:0) [periplasm] → H+ [cytosol] + Hexadecanoate (n-C16:0) [cytosol] | several | - | WP_073611027.1 | -
Hexanesulfonate transport via ABC system | ATP [cytosol] + H2O [cytosol] + Hexanesulfonate [extracellular space] → ADP [cytosol] + H+ [cytosol] + Phosphate [cytosol] + Hexanesulfonate [cytosol] | several | - | WP_073610732.1 and WP_073610733.1 and WP_084173586.1 | -
Hydroquinone transport inout via proton symport | H+ [extracellular space] + Hydroquinone [extracellular space] ⇌ H+ [cytosol] + Hydroquinone [cytosol] | several | - | - | -
Isethionate transport via ABC system | ATP [cytosol] + H2O [cytosol] + Isethionate [extracellular space] → ADP [cytosol] + H+ [cytosol] + Phosphate [cytosol] + Isethionate [cytosol] | several | - | WP_073610732.1 and WP_073610733.1 and WP_084173586.1 | -
Potassium transport via uniport (facilitated diffusion) | Potassium [extracellular space] → Potassium [cytosol] | several | - | WP_073608743.1 | -
Lactose transport via PEP:Pyr PTS | Phosphoenolpyruvate [cytosol] + Lactose [extracellular space] → Pyruvate [cytosol] + Lactose-6-phosphate [cytosol] | several | - | - | -
Maltose transport via ABC system | ATP [cytosol] + H2O [cytosol] + Maltose [extracellular space] → ADP [cytosol] + H+ [cytosol] + Maltose [cytosol] + Phosphate [cytosol] | several | 3.6.3.19 | WP_073610037.1 and WP_073610038.1 and WP_073610039.1 | -
MALTHPabc | ATP [cytosol] + H2O [cytosol] + Maltoheptaose [extracellular space] → ADP [cytosol] + H+ [cytosol] + Maltoheptaose [cytosol] + Phosphate [cytosol] | several | - | WP_073610037.1 and WP_073610038.1 and WP_073610039.1 | -
Magnesium transport in/out via permease (no H+) | Magnesium [extracellular space] → Magnesium [cytosol] | several | - | WP_084173171.1 | -
Manganese transport in via proton symport | H+ [extracellular space] + Mn2+ [extracellular space] → H+ [cytosol] + Mn2+ [cytosol] | several | - | - | -
Methanesulfonate transport via ABC system | ATP [cytosol] + H2O [cytosol] + Methanesulfonate [extracellular space] → ADP [cytosol] + H+ [cytosol] + Methanesulfonate [cytosol] + Phosphate [cytosol] | several | - | WP_073610732.1 and WP_073610733.1 and WP_084173586.1 | -
Ammonia ireversible transport (periplasm) | H+ [periplasm] + Ammonium [periplasm] → H+ [cytosol] + Ammonium [cytosol] | several | - | WP_084172882.1 | -
O-antigen unit (O5) translocase | H+ [periplasm] + Undecaprenyl diphosphate galactose-rhamnose-mannose-abequose-acetyl [cytosol] → H+ [cytosol] + Undecaprenyl diphosphate galactose-rhamnose-mannose-abequose-acetyl [periplasm] | several | - | - | -
O-antigen unit (O5) translocase | Undecaprenyl diphosphate galactose-rhamnose-mannose-abequose-acetyl [periplasm] → Undecaprenyl diphosphate galactose-rhamnose-mannose-abequose-acetyl [extracellular space] | several | - | - | -
Octadecanoate transport via proton symport | H+ [periplasm] + Octadecanoate (n-C18:0) [periplasm] → H+ [cytosol] + Octadecanoate (n-C18:0) [cytosol] | several | - | - | -
Octadecenoate transport via proton symport | H+ [periplasm] + Octadecenoate (n-C18:1) [periplasm] → H+ [cytosol] + Octadecenoate (n-C18:1) [cytosol] | several | - | - | -
Phosphate transport via ABC system | ATP [cytosol] + H2O [cytosol] + Phosphate [extracellular space] → ADP [cytosol] + H+ [cytosol] + 2 Phosphate [cytosol] | several | 3.6.3.27 | WP_073607853.1 or WP_073608776.1 | -
L-proline transport via ABC system | ATP [cytosol] + H2O [cytosol] + L-Proline [extracellular space] → ADP [cytosol] + H+ [cytosol] + Phosphate [cytosol] + L-Proline [cytosol] | several | - | WP_073607247.1 and WP_073610045.1 | -
Putrescine transport via ABC system | ATP [cytosol] + H2O [cytosol] + Putrescine [extracellular space] → ADP [cytosol] + H+ [cytosol] + Phosphate [cytosol] + Putrescine [cytosol] | several | 3.6.3.31 | (WP_073606564.1 and WP_073606566.1 and WP_073607023.1 and WP_073611008.1) or (WP_073606565.1 and WP_073606566.1 and WP_073607023.1 and WP_073609658.1) | -
D-ribose transport via ABC system | ATP [cytosol] + H2O [cytosol] + D-Ribose [extracellular space] → ADP [cytosol] + H+ [cytosol] + Phosphate [cytosol] + D-Ribose [cytosol] | several | 3.6.3.17 | WP_073610037.1 and WP_073610038.1 and WP_073610039.1 | -
Sulfate transport in via proton symport | H+ [extracellular space] + Sulfate [extracellular space] → H+ [cytosol] + Sulfate [cytosol] | several | - | WP_073610132.1 or WP_073610344.1 | -
Spermidine transport via ABC system | ATP [cytosol] + H2O [cytosol] + Spermidine [extracellular space] → ADP [cytosol] + H+ [cytosol] + Phosphate [cytosol] + Spermidine [cytosol] | several | 3.6.3.31 | (WP_073606564.1 and WP_073606566.1 and WP_073607023.1 and WP_073611008.1) or (WP_073606565.1 and WP_073606566.1 and WP_073607023.1 and WP_073609658.1) | -
Sulfur diffusion | Sulfur [extracellular space] ⇌ Sulfur [cytosol] | several | - | none (spontaneous) | -
Sulfoacetate transport via ABC system | ATP [cytosol] + H2O [cytosol] + Sulfoacetate [extracellular space] → ADP [cytosol] + H+ [cytosol] + Phosphate [cytosol] + Sulfoacetate [cytosol] | several | - | WP_073610732.1 and WP_073610733.1 and WP_084173586.1 | -
Sulfate transport via ABC system | ATP [cytosol] + H2O [cytosol] + Sulfate [extracellular space] → ADP [cytosol] + H+ [cytosol] + Phosphate [cytosol] + Sulfate [cytosol] | several | 3.6.3.25 | WP_073607624.1 | -
Taurine transport via ABC system | ATP [cytosol] + H2O [cytosol] + Taurine [extracellular space] → ADP [cytosol] + H+ [cytosol] + Phosphate [cytosol] + Taurine [cytosol] | several | 3.6.3.36 | WP_073610732.1 and WP_073610733.1 and WP_084173586.1 | -
Trehalose  transport via ABC system | ATP [cytosol] + H2O [cytosol] + Trehalose [extracellular space] → ADP [cytosol] + H+ [cytosol] + Phosphate [cytosol] + Trehalose [cytosol] | several | - | WP_073610037.1 and WP_073610038.1 and WP_073610039.1 | -
Thiosulfate transport via ABC system | ATP [cytosol] + H2O [cytosol] + Thiosulfate [extracellular space] → ADP [cytosol] + H+ [cytosol] + Phosphate [cytosol] + Thiosulfate [cytosol] | several | 3.6.3.25 | WP_073607624.1 | -
Tetradecanoate transport via proton symport | H+ [periplasm] + Tetradecanoate (n-C14:0) [periplasm] → H+ [cytosol] + Tetradecanoate (n-C14:0) [cytosol] | several | - | - | -
D-xylose transport via ABC system | ATP [cytosol] + H2O [cytosol] + D-Xylose [extracellular space] → ADP [cytosol] + H+ [cytosol] + Phosphate [cytosol] + D-Xylose [cytosol] | several | - | (WP_073610037.1 and WP_073610038.1 and WP_073610039.1) or (WP_073606669.1 and WP_073607345.1 and WP_073609811.1 and WP_073610548.1 and WP_084173182.1) | -
D-xylose transport in via proton symport | H+ [extracellular space] + D-Xylose [extracellular space] → H+ [cytosol] + D-Xylose [cytosol] | several | - | WP_073610309.1 | -
Zinc transport via ABC system | ATP [cytosol] + H2O [cytosol] + Zinc [extracellular space] → ADP [cytosol] + H+ [cytosol] + Phosphate [cytosol] + Zinc [cytosol] | several | 3.6.3.5 | - | -
Cobalt transport via ABC system | ATP [cytosol] + H2O [cytosol] + Co2+ [extracellular space] → ADP [cytosol] + Co2+ [cytosol] + H+ [cytosol] + Phosphate [cytosol] | several | - | WP_073607251.1 and WP_073609925.1 and WP_073610123.1 | -
Cobalt (Co+2) transport via diffusion (extracellular to cytoplasm) | Co2+ [cytosol] ⇌ Co2+ [extracellular space] | several | - | WP_084173171.1 | -

Genes: WP_073608952.1, WP_073610309.1, WP_073606496.1, WP_073610732.1, WP_073610733.1, WP_084173586.1, WP_084173259.1, WP_073607251.1, WP_073609925.1, WP_073610123.1, WP_084173171.1, WP_073607392.1, WP_073607916.1, WP_073609401.1, WP_073608986.1, WP_084173209.1, WP_084173215.1, WP_073611011.1, WP_073611013.1, WP_073610037.1, WP_073610038.1, WP_073610039.1, WP_073611027.1, WP_073608743.1, WP_084172882.1, WP_073607853.1, WP_073608776.1, WP_073607247.1, WP_073610045.1, WP_073606564.1, WP_073606566.1, WP_073607023.1, WP_073611008.1, WP_073606565.1, WP_073609658.1, WP_073610132.1, WP_073610344.1, WP_073607624.1, WP_073606669.1, WP_073607345.1, WP_073609811.1, WP_073610548.1, WP_084173182.1

Subsystem: Transport